A KEGG organism pathway
Organism: Pseudomonas defluvii (Prokaryotes > Bacteria > other Gammaproteobacteria > Pseudomonas)
Genes are placed on KEGG's reference pathway by orthology. The organism may not use every step.
Only part of this genome's gene assignments is listed here.

## Reaction sequence 1 (genes listed for only part of it)
1) UDP-N-acetyl-alpha-D-glucosamine => UDP-3-O-(3-hydroxytetradecanoyl)-N-acetylglucosamine. (3R)-3-Hydroxytetradecanoyl-[acyl-carrier protein] + UDP-N-acetyl-alpha-D-glucosamine <=> Acyl-carrier protein + UDP-3-O-(3-hydroxytetradecanoyl)-N-acetylglucosamine (R04567, EC 2.3.1.129). Catalysed by UDP-N-acetylglucosamine acyltransferase: lpxA (QEP73_10630).
2) UDP-3-O-(3-hydroxytetradecanoyl)-N-acetylglucosamine => UDP-3-O-(3-hydroxytetradecanoyl)-D-glucosamine. UDP-3-O-(3-hydroxytetradecanoyl)-N-acetylglucosamine + H2O <=> UDP-3-O-(3-hydroxytetradecanoyl)-D-glucosamine + Acetate (R04587, EC 3.5.1.108). Catalysed by UDP-3-O-[3-hydroxymyristoyl] N-acetylglucosamine deacetylase: lpxC (QEP73_00490).
3) UDP-3-O-(3-hydroxytetradecanoyl)-D-glucosamine => UDP-2,3-bis(3-hydroxytetradecanoyl)glucosamine. UDP-3-O-(3-hydroxytetradecanoyl)-D-glucosamine + (3R)-3-Hydroxytetradecanoyl-[acyl-carrier protein] <=> UDP-2,3-bis(3-hydroxytetradecanoyl)glucosamine + Acyl-carrier protein (R04550, EC 2.3.1.191). Catalysed by UDP-3-O-[3-hydroxymyristoyl] glucosamine N-acyltransferase: lpxD (QEP73_10620).
4) UDP-2,3-bis(3-hydroxytetradecanoyl)glucosamine => Lipid X. Reaction R04549.
5) UDP-2,3-bis(3-hydroxytetradecanoyl)glucosamine + Lipid X => Lipid A disaccharide. UDP-2,3-bis(3-hydroxytetradecanoyl)glucosamine + Lipid X <=> UDP + Lipid A disaccharide (R04606, EC 2.4.1.182). Catalysed by lipid-A-disaccharide synthase: lpxB (QEP73_10635).
6) Lipid A disaccharide => 2,3,2'3'-Tetrakis(3-hydroxytetradecanoyl)-D-glucosaminyl-1,6-beta-D-glucosamine 1,4'-bisphosphate. ATP + Lipid A disaccharide <=> ADP + 2,3,2'3'-Tetrakis(3-hydroxytetradecanoyl)-D-glucosaminyl-1,6-beta-D-glucosamine 1,4'-bisphosphate (R04657, EC 2.7.1.130). Catalysed by tetraacyldisaccharide 4'-kinase: lpxK (QEP73_22125).
7) 2,3,2'3'-Tetrakis(3-hydroxytetradecanoyl)-D-glucosaminyl-1,6-beta-D-glucosamine 1,4'-bisphosphate => 3-Deoxy-D-manno-octulosonyl-lipid IV(A). 2,3,2'3'-Tetrakis(3-hydroxytetradecanoyl)-D-glucosaminyl-1,6-beta-D-glucosamine 1,4'-bisphosphate + CMP-3-deoxy-D-manno-octulosonate <=> 3-Deoxy-D-manno-octulosonyl-lipid IV(A) + CMP (R04658, EC 2.4.99.12). Catalysed by 3-deoxy-D-manno-octulosonic-acid transferase: waaA (QEP73_07590).
8) 3-Deoxy-D-manno-octulosonyl-lipid IV(A) => KDO2-lipid IVA. 3-Deoxy-D-manno-octulosonyl-lipid IV(A) + CMP-3-deoxy-D-manno-octulosonate <=> KDO2-lipid IVA + CMP (R05074, EC 2.4.99.13). Catalysed by 3-deoxy-D-manno-octulosonic-acid transferase: waaA.
9) KDO2-lipid IVA => Lauroyl-KDO2-lipid IV(A). Dodecanoyl-[acyl-carrier protein] + KDO2-lipid IVA <=> Lauroyl-KDO2-lipid IV(A) + Acyl-carrier protein (R05146, EC 2.3.1.241). Catalysed by Kdo2-lipid IVA lauroyltransferase/acyltransferase: QEP73_05515.
10) Lauroyl-KDO2-lipid IV(A) => KDO2-lipid A. Reaction R05075.

## Further reactions
- Undecaprenyl phosphate alpha-L-Ara4N + 2,3,2'3'-Tetrakis(3-hydroxytetradecanoyl)-D-glucosaminyl-1,6-beta-D-glucosamine 1,4'-bisphosphate => Lipid IIA. Undecaprenyl phosphate alpha-L-Ara4N + 2,3,2'3'-Tetrakis(3-hydroxytetradecanoyl)-D-glucosaminyl-1,6-beta-D-glucosamine 1,4'-bisphosphate <=> Lipid IIA + di-trans,poly-cis-Undecaprenyl phosphate (R09773, EC 2.4.2.43). Catalysed by 4-amino-4-deoxy-L-arabinose transferase: arnT (QEP73_10990).
- Undecaprenyl phosphate alpha-L-Ara4N + Lipid IVB => Lipid IIB. Undecaprenyl phosphate alpha-L-Ara4N + Lipid IVB <=> Lipid IIB + di-trans,poly-cis-Undecaprenyl phosphate (R12207, EC 2.4.2.43). Catalysed by 4-amino-4-deoxy-L-arabinose transferase: arnT.
- Undecaprenyl phosphate alpha-L-Ara4N + KDO2-lipid A => alpha-Kdo-(2->4)-alpha-Kdo-(2->6)-[4-P-L-Ara4N]-lipid A. KDO2-lipid A + Undecaprenyl phosphate alpha-L-Ara4N <=> alpha-Kdo-(2->4)-alpha-Kdo-(2->6)-[4-P-L-Ara4N]-lipid A + di-trans,poly-cis-Undecaprenyl phosphate (R09781, EC 2.4.2.43). Catalysed by 4-amino-4-deoxy-L-arabinose transferase: arnT.
- KDO2-lipid A => (S)-2-Hydroxymyristate-modified lipid A. KDO2-lipid A + 2-Oxoglutarate + Oxygen <=> (S)-2-Hydroxymyristate-modified lipid A + Succinate + CO2 (R12210, EC 1.14.11.-). Catalysed by beta-hydroxylase: QEP73_11220, lpxO (QEP73_19250).
- Octadecanoyl-[acyl-carrier protein] + H. pylori KDO2-lipid IVA <=> Stearoyl-KDO2-lipid IVA + Acyl-carrier protein (R12193, EC 2.3.1.-). Catalysed by Kdo2-lipid IVA lauroyltransferase/acyltransferase: QEP73_05515.
- 3-Deoxy-D-manno-octulosonyl-lipid IV(A) + CMP-3-deoxy-D-manno-octulosonate <=> Di[3-deoxy-D-manno-octulosonyl]-lipid IV(A) + CMP (R06285, EC 2.4.99.13). Catalysed by 3-deoxy-D-manno-octulosonic-acid transferase: waaA.

## Other genes on the map
- waaF (QEP73_03070): lipopolysaccharide heptosyltransferase II [K02843; EC 2.4.99.24]
- rfaP (QEP73_03055): lipopolysaccharide core heptose(I) kinase [K02848; EC 2.7.1.235]

Name of this pathway: Lipopolysaccharide biosynthesis - Pseudomonas defluvii
KEGG pathway pdeu00540
Class: Metabolism > Glycan biosynthesis and metabolism
